7-cyano-7-deazaguanine biosynthesis in Flavobacterium hercynium

Class: Purine metabolism. Proteins placed by automatic annotation (unreviewed entries).

Member: 6-carboxytetrahydropterin synthase (EC 4.1.2.50). Genes: B0A66_16400 (A0A226H134), B0A66_10860 (A0A226HFL8)
  7,8-dihydroneopterin 3'-triphosphate + H2O = 6-carboxy-5,6,7,8-tetrahydropterin + triphosphate + acetaldehyde + 2 H(+) [RHEA:27966]
Member: 7-carboxy-7-deazaguanine synthase (EC 4.3.99.3). Genes: queE (B0A66_17735, A0A226GYM4)
  6-carboxy-5,6,7,8-tetrahydropterin + H(+) = 7-carboxy-7-carbaguanine + NH4(+) [RHEA:27974]
